Organism: Malus domestica
Source: MapMan bin assignment (PLAZA 5.0)

Genes assigned to this bin (1):
- MD15G1142600

MapMan bin: Protein modification > ADP-ribosylation > poly(ADP-ribose) glycohydrolase (PARG)
Identifier: 18.5.2
Parent bin: Protein modification > ADP-ribosylation
